Translation inhibitors in chronically activated PDGFRA cells
Organism: Bos taurus. WikiPathways WP4566.
This pathway was inferred from Homo sapiens pathway WP4566.gpml (WP4566_r137103) with a 90.0% conversion rate.
Classified as: glioma pathway; translation initiation pathway

Chronic stimulation of the PDGFRA receptor results in decreased phosphorylation of RSK1/2 and S6K1/2, which subsequently impairs the phosphorylation of S6 ribosome protein and associated ribosome biogenesis and 5′ TOP mRNA translation. The phosphorylation of 4EBP1 and PDCD4 are suppressed, which subsequently limits the components of the eIF4F complex (eIF4E and eIF4A) from joining into the complex. In addition, the phosphorylation of the translation initiation factor eIF4B is also decreased. These changes result in a suppressed CAP-dependent translation initiation in cells with chronic stimulated PDGFRA signaling compared with acute stimulated ones.

Based on figure S7 from Zhou et al. Protein phosphorylation sites were added based on information from PhosphoSitePlus (R), www.phosphosite.org.

How the pathway is wired (the order is not curated; it follows the arrows of the diagram):
1. AZD8055 inhibits MTOR
2. (MAP2K4, MAP2K5, MAP2K6, MAP2K7) leads to (MAPK9, MAPK10, MAPK8)
3. (MAPK9, MAPK10, MAPK8) leads to (RPS6KA1, RPS6KA2)
4. (MAPK9, MAPK10, MAPK8) leads to RPS6KB1 {P at Thr412}
5. (MAP2K3, MAP2K6) leads to MAPK14
6. PIK3CA:PIK3CB:PIK3R1:PIK3R2:PIK3R3:PIK3CG complex leads to PDK1
7. PDK1 leads to (AKT1, AKT2, AKT3)
8. PDK1 leads to (RPS6KA1, RPS6KA2)
9. PDK1 leads to RPS6KB1 {P at Thr412}
10. (AKT1, AKT2, AKT3) leads to RPTOR
11. RPTOR leads to (RPS6KA1, RPS6KA2)
12. RPTOR leads to RPS6KB1 {P at Thr412}
13. RPTOR leads to RPS6KB2
14. (MAP2K1 {P at Ser222, P at Ser218}, MAP2K2 {P at Ser222, P at Ser226}) leads to (MAPK1 {P at Thr185, P at Tyr187}, MAPK3 {P at Tyr204, P at Thr202})
15. (MAPK1 {P at Thr185, P at Tyr187}, MAPK3 {P at Tyr204, P at Thr202}) leads to (RPS6KA1, RPS6KA2)
16. (PDCD4, EIF4A1, EIF4A2) leads to EIF4G3:EIF4G1:EIF4A1:EIF4A2:EIF4E complex
17. EIF4G3:EIF4G1:EIF4A1:EIF4A2:EIF4E complex leads to EIF4G3:EIF4G1:EIF4A1:EIF4A2:EIF4E:EIF4B {P at Ser406} complex
18. EIF4G3:EIF4G1:EIF4A1:EIF4A2:EIF4E:EIF4B {P at Ser406} complex leads to Translation initiation (dashed line)
19. 4EGI-1 inhibits EIF4G3:EIF4G1:EIF4A1:EIF4A2:EIF4E complex
20. LY2584702 inhibits RPS6KB1 {P at Thr412}
21. LY2584702 inhibits RPS6KB2
22. PDCD4 leads to PDCD4 {P at Ser67, P at Ser457} (catalysed by RPS6KB1 {P at Thr412}, (AKT1, AKT2, AKT3), (RPS6KA1, RPS6KA2))
23. PDCD4 {P at Ser67, P at Ser457} leads to PDCD4
24. PDCD4 {P at Ser67, P at Ser457} leads to Degradation
25. (EIF4EBP1, EIF4E) inhibits EIF4EBP1 {P at Thr37, P at Thr46, P at Ser70} (catalysed by (RPS6KA4, RPS6KA5), (MAPK1 {P at Thr185, P at Tyr187}, MAPK3 {P at Tyr204, P at Thr202}), PRKCA, MAPK14, RPTOR, CSNK2A1)
26. (EIF4EBP1, EIF4E) leads to EIF4G3:EIF4G1:EIF4A1:EIF4A2:EIF4E complex
27. EIF4EBP1 {P at Thr37, P at Thr46, P at Ser70} leads to (EIF4EBP1, EIF4E)
28. RPS6 is converted to RPS6 {P at Ser235, P at Ser236} (catalysed by (RPS6KA1, RPS6KA2), PRKACA, PRKCD, RPS6KB1 {P at Thr412}, RPS6KB2, (AKT1, AKT2, AKT3); promoted by PRKCA)
29. RPS6 {P at Ser235, P at Ser236} leads to RPS6
30. RPS6 {P at Ser235, P at Ser236} leads to [5' TOP mRNA translation]
31. EIF4B {P at Ser406} leads to EIF4B
32. EIF4B {P at Ser406} leads to EIF4G3:EIF4G1:EIF4A1:EIF4A2:EIF4E:EIF4B {P at Ser406} complex
33. EIF4B leads to EIF4B {P at Ser406} (catalysed by (PIM1, PIM2), RPS6KB2, RPS6KB1 {P at Thr412}, (RPS6KA1, RPS6KA2))

Members (46): PRKCD, MAPK14, MAP2K4, RPS6KA1, RPS6, RPS6KA4, RPS6KB1, PIM1, PDK1, RPS6KB2, AKT1, PDCD4, MTOR, RPTOR, MAP2K1, MAPK1, MAPK3, MAP2K2, PIK3CA, PIK3CB, PIK3R1, PIK3R2, PIK3R3, PIK3CG, MAP2K5, MAP2K6, MAP2K7, MAPK9, MAPK10, MAPK8, MAP2K3, PRKCA, RPS6KA5, CSNK2A1, PRKACA, RPS6KA2, AKT2, AKT3, EIF4EBP1, EIF4E, EIF4A1, EIF4A2, EIF4G3, EIF4G1, PIM2, EIF4B

Compounds: AZD8055 (CHEBI:91329), 4EGI-1 (PubChem-compound 6911989), LY2584702

Linked pathways: 5' TOP mRNA translation
Diagram labels: Acute; Chronic; CAP dependent translation
Notes on components:
- EIF4G1: TrEMBL accession number O43177 refers to same protein.
References:
- Hornbeck PV et al. (2015) PhosphoSitePlus, 2014: mutations, PTMs and recalibrations. Nucleic Acids Res. PMID 25514926
- Zhou S et al. (2018) Chronic platelet-derived growth factor receptor signaling exerts control over initiation of protein translation in glioma. Life Sci Alliance. PMID 30456354